Organism: Rattus norvegicus (translated from human by orthology)
Evidence: text mining, prediction, high-throughput screens or automatic expansion of pathway diagrams; not curated as such by hand

Text-mined or predicted regulation:
1. Transcription factors without a cited paper, each regulates transcription of [this gene product]: A0A8I5ZMQ8, Egr1, Foxa1, Gata2, Gata3, Prdm14, Tp53 [PAZAR, DoRothEA confidence D]; A6HC66 [PAZAR, ReMap, DoRothEA confidence B]; Sox11 [ReMap, DoRothEA confidence D]

Target: Adamts20
Identifier: A0A0G2K836